L-proline degradation into L-glutamate in Shouchella lehensis G1

Class: Amino-acid degradation. Proteins placed by automatic annotation (unreviewed entries).

Sub-pathway: L-glutamate from L-proline
Step 1 of 2: proline dehydrogenase (EC 1.5.5.2). Genes: BleG1_0957 (A0A060LU93)
  L-proline + a quinone = (S)-1-pyrroline-5-carboxylate + a quinol + H(+) [RHEA:23784]
